L-leucine biosynthesis in Mucilaginibacter yixingensis

Class: Amino-acid biosynthesis. Proteins placed by automatic annotation (unreviewed entries).

Sub-pathway: L-leucine from 3-methyl-2-oxobutanoate
Step 2 of 4: 3-isopropylmalate dehydratase (EC 4.2.1.33). Genes: C8P68_107123 (A0A2T5J695), leuC (C8P68_107122, A0A2T5J6D3)
  (2R,3S)-3-isopropylmalate = (2S)-2-isopropylmalate [RHEA:32287]
Step 3 of 4: 3-isopropylmalate dehydrogenase (EC 1.1.1.85). Genes: leuB (C8P68_107124, A0A2T5J6F9)
  (2R,3S)-3-isopropylmalate + NAD(+) = 4-methyl-2-oxopentanoate + CO2 + NADH [RHEA:32271]
Step 4 of 4: branched-chain-amino-acid transaminase (EC 2.6.1.42). Genes: C8P68_109101 (A0A2T5J5I8)
  L-isoleucine + 2-oxoglutarate = (S)-3-methyl-2-oxopentanoate + L-glutamate [RHEA:24801]
  L-valine + 2-oxoglutarate = 3-methyl-2-oxobutanoate + L-glutamate [RHEA:24813]
  L-leucine + 2-oxoglutarate = 4-methyl-2-oxopentanoate + L-glutamate [RHEA:18321]
